Solute transport > carrier-mediated transport > CDF superfamily > CDF family
Solanum lycopersicum, MapMan bin assignment (PLAZA 5.0)

Identifier: 24.2.9.2
Parent bin: Solute transport > carrier-mediated transport > CDF superfamily
Child terms with annotated genes: Solute transport > carrier-mediated transport > CDF superfamily > CDF family > iron/zinc cation transporter (Fe/Zn-CDF) (2); Solute transport > carrier-mediated transport > CDF superfamily > CDF family > manganese cation transporter (Mn-CDF) (6); Solute transport > carrier-mediated transport > CDF superfamily > CDF family > zinc cation transporter (Zn-CDF) (4); Solute transport > carrier-mediated transport > CDF superfamily > CDF family > metal cation transporter (1)

Solute transport > carrier-mediated transport > CDF superfamily > CDF family > iron/zinc cation transporter (Fe/Zn-CDF) (2):
Solyc09g074740.2 Solyc09g074750.3

Solute transport > carrier-mediated transport > CDF superfamily > CDF family > manganese cation transporter (Mn-CDF) (6):
LOC101253924, LOC101254675, LOC101257769, LOC101261962, Solyc03g052990.3, Solyc12g017350.2

Solute transport > carrier-mediated transport > CDF superfamily > CDF family > zinc cation transporter (Zn-CDF) (4):
LOC101268361, Solyc02g067620.3, Solyc07g007060.3, Solyc06g076440.3

Solute transport > carrier-mediated transport > CDF superfamily > CDF family > metal cation transporter (1):
- LOC101262626 (metal tolerance protein C4)
